Molybdopterin biosynthesis in Izhakiella australiensis

Class: Cofactor biosynthesis. Proteins placed by automatic annotation (unreviewed entries).

Member: molybdopterin synthase (EC 2.8.1.12). Genes: moaE (BTJ39_15995, A0A1S8YIH1)
  2 [molybdopterin-synthase sulfur-carrier protein]-C-terminal-Gly-aminoethanethioate + cyclic pyranopterin phosphate + H2O = molybdopterin + 2 [molybdopterin-synthase sulfur-carrier protein]-C-terminal Gly-Gly + 2 H(+) [RHEA:26333]
Member: molybdopterin adenylyltransferase (EC 2.7.7.75). Genes: BTJ39_11275 (A0A1S8YLS7)
  molybdopterin + ATP + H(+) = adenylyl-molybdopterin + diphosphate [RHEA:31331]
Member: molybdopterin molybdotransferase (EC 2.10.1.1). Genes: BTJ39_07535 (A0A1S8YPB3)
  adenylyl-molybdopterin + molybdate = Mo-molybdopterin + AMP + H(+) [RHEA:35047]
Member: GTP 3',8-cyclase (EC 4.1.99.22). Genes: moaA (BTJ39_16015, A0A1S8YJ07)
  GTP + AH2 + S-adenosyl-L-methionine = (8S)-3',8-cyclo-7,8-dihydroguanosine 5'-triphosphate + 5'-deoxyadenosine + L-methionine + A + H(+) [RHEA:49576]
Member: cyclic pyranopterin monophosphate synthase (EC 4.6.1.17). Genes: moaC (BTJ39_16005, A0A1S8YJF7)
  (8S)-3',8-cyclo-7,8-dihydroguanosine 5'-triphosphate = cyclic pyranopterin phosphate + diphosphate [RHEA:49580]
Other members. Genes: moaD (BTJ39_16000, A0A1S8YIZ1), BTJ39_16010 (A0A1S8YJ64)
